One subsystem of EMBL GEMs Thioalkalivibrio sulfidiphilus HL EbGr7 HL EbGR7, a genome-scale metabolic model of Thioalkalivibrio sulfidiphilus HL EbGr7 HL EbGR7: 25 reactions and 25 genes.
The model file names no subsystems; reactions are grouped by the subsystem or pathway that their identifiers have in BiGG, VMH, KEGG or MetaCyc, so a group may be only a fragment of its pathway.

- 4-Aminobutanoate + 2-Oxoglutarate => L-Glutamate + Succinic semialdehyde in the cytosol. 4-aminobutyrate transaminase (EC 2.6.1.19), encoded by WP_012639017.1.
- Acetyl-CoA + L-Glutamate => N-Acetyl-L-glutamate + CoA + H+ in the cytosol. N-acetylglutamate synthase (EC 2.3.1.1), encoded by WP_012637157.1 or WP_012637360.1.
- N-Acetyl-L-glutamate + ATP => N-Acetyl-L-glutamyl 5-phosphate + ADP in the cytosol. Acetylglutamate kinase (EC 2.7.2.8), encoded by WP_012636696.1.
- N-Acetyl-L-glutamate 5-semialdehyde + NADP+ + Phosphate <=> N-Acetyl-L-glutamyl 5-phosphate + H+ + NADPH in the cytosol. N-acetyl-g-glutamyl-phosphate reductase (EC 1.2.1.38), encoded by WP_012638964.1.
- N2-Acetyl-L-ornithine + 2-Oxoglutarate <=> N-Acetyl-L-glutamate 5-semialdehyde + L-Glutamate in the cytosol. Acetylornithine transaminase (EC 2.6.1.11), encoded by WP_012639017.1.
- ATP + L-Glutamate => ADP + L-Glutamate 5-phosphate in the cytosol. Glutamate 5-kinase (EC 2.7.2.11), encoded by WP_012639740.1.
- L-Glutamate 5-phosphate + H+ + NADPH => L-Glutamate 5-semialdehyde + NADP+ + Phosphate in the cytosol. Glutamate-5-semialdehyde dehydrogenase (EC 1.2.1.41), encoded by WP_012638832.1.
- L-Glutamate 5-semialdehyde => 1-Pyrroline-5-carboxylate + H+ + H2O in the cytosol. L-glutamate 5-semialdehyde dehydratase (spontaneous), spontaneous (no gene).
- 1-Pyrroline-5-carboxylate + 2 H+ + NADPH => NADP+ + L-Proline in the cytosol. Pyrroline-5-carboxylate reductase (EC 1.5.1.2), encoded by WP_012639456.1.
- H2O + NAD+ + Succinic semialdehyde => 2 H+ + NADH + Succinate in the cytosol. Succinate-semialdehyde dehydrogenase (NAD) (EC 1.2.1.24), encoded by WP_012636920.1 or WP_012638493.1.
- H2O + NADP+ + Succinic semialdehyde => 2 H+ + NADPH + Succinate in the cytosol. Succinate-semialdehyde dehydrogenase (NADP) (EC 1.2.1.79), encoded by WP_012636920.1.
- N2-Acetyl-L-ornithine + H2O => Acetate + Ornithine in the cytosol. Acetylornithine deacetylase (EC 3.5.1.16), encoded by WP_012637158.1.
- Carbamoyl phosphate + Ornithine <=> L-Citrulline + H+ + Phosphate in the cytosol. Ornithine carbamoyltransferase (EC 2.1.3.3), encoded by WP_012639018.1.
- L-Aspartate + ATP + L-Citrulline => AMP + N(omega)-(L-Arginino)succinate + H+ + Diphosphate in the cytosol. Argininosuccinate synthase (EC 6.3.4.5), encoded by WP_012639005.1.
- N(omega)-(L-Arginino)succinate <=> L-Arginine + Fumarate in the cytosol. Argininosuccinate lyase (EC 4.3.2.1), encoded by WP_012636626.1.
- L-Arginine + H+ => Agmatine + CO2 in the cytosol. Arginine decarboxylase (EC 4.1.1.19), encoded by WP_012639655.1.
- S-Adenosyl-L-methionine + H+ => S-Adenosylmethioninamine + CO2 in the cytosol. Adenosylmethionine decarboxylase (EC 4.1.1.50), encoded by WP_041443126.1.
- S-Adenosylmethioninamine + Putrescine => 5-Methylthioadenosine + H+ + Spermidine in the cytosol. Spermidine synthase (EC 2.5.1.16), encoded by WP_012639654.1.
- 5-Methylthioadenosine + Phosphate => Adenine + 5-Methylthio-5-deoxy-D-ribose 1-phosphate in the cytosol. 5  methylthioadenosine phosphorylase (EC 2.4.2.28), encoded by WP_012638315.1.
- 5-Methylthio-5-deoxy-D-ribose 1-phosphate <=> 5-Methylthio-5-deoxy-D-ribulose 1-phosphate in the cytosol. 5-methylthioribose-1-phosphate isomerase (EC 5.3.1.23), encoded by WP_012638101.1.
- 5-Methylthio-5-deoxy-D-ribulose 1-phosphate => H2O + 2,3-diketo-5-methylthio-1-phosphopentane in the cytosol. 5-Methylthio-5-deoxy-D-ribulose 1-phosphate dehydratase (EC 4.2.1.109), encoded by WP_012639173.1.
- 3 H2O + 2 NAD+ + 2,3-diketo-5-methylthio-1-phosphopentane => Formate + 4 H+ + 2 NADH + Phosphate + 2-keto-4-methylthiobutyrate in the cytosol. 2,3-diketo-5-methylthio-1-phosphopentane degradation reaction, no gene assigned.
- H2O + L-Prolinylglycine => Glycine + L-Proline in the cytosol. Aminopeptidase (pro-gly), encoded by WP_012637294.1 or WP_012638421.1 or WP_012638698.1.
- L-Arginine + H+ => Agmatine + CO2 in the periplasm. Arginine decarboxylase (EC 4.1.1.19), encoded by WP_012639655.1.
- 2 ATP + L-Glutamine + H2O + Bicarbonate => 2 ADP + Carbamoyl phosphate + L-Glutamate + 2 H+ + Phosphate in the cytosol. Carbamoyl-phosphate synthase (glutamine-hydrolysing) (EC 6.3.5.5), encoded by WP_012637547.1 or WP_012637549.1 or (WP_012637547.1 and WP_012637549.1).

Genes: WP_012639017.1, WP_012636696.1, WP_012637157.1, WP_012637360.1, WP_012637158.1, WP_041443126.1, WP_012638964.1, WP_012637294.1, WP_012638421.1, WP_012638698.1, WP_012639655.1, WP_012636626.1, WP_012639005.1, WP_012637547.1, WP_012637549.1, WP_012638832.1, WP_012639740.1, WP_012639173.1, WP_012638315.1, WP_012638101.1, WP_012639018.1, WP_012639456.1, WP_012639654.1, WP_012636920.1, WP_012638493.1

Subsystem: Arginine and proline metabolism